EMBL GEMs Caldanaerobacter subterraneus subsp tengcongensis MB4: Glycine, serine, alanine, and threonine metabolism
Organism: Caldanaerobacter subterraneus subsp tengcongensis MB4
4 reactions and 3 genes.
The model file names no subsystems; reactions are grouped by the subsystem or pathway that their identifiers have in BiGG, VMH, KEGG or MetaCyc, so a group may be only a fragment of its pathway.

- L-2-Amino-3-oxobutanoate + CoA -> Acetyl-CoA + Glycine in the cytosol. Glycine C acetyltransferase  irreversible (EC 2.3.1.37), encoded by WP_011026436.1.
- L-Homoserine + NAD+ <-> L-Aspartate 4-semialdehyde + H+ + NADH in the cytosol. HSDx (EC 1.1.1.3), encoded by WP_011026615.1.
- L-Allo-threonine -> Acetaldehyde + Glycine in the cytosol. L-allo-Threonine Aldolase (EC 4.1.2.5), encoded by WP_011024735.1.
- L-Threonine -> Acetaldehyde + Glycine in the cytosol. Threonine aldolase (EC 4.1.2.5), encoded by WP_011024735.1.